AT1G77640 targets
Arabidopsis thaliana, PlantRegMap

Family: ERF
Product: Integrase-type DNA-binding superfamily protein
Method: promoter scan with the factor's binding motif, no further support

Genes with the motif in their promoter (901):
AT1G67190, ABCB22, AT1G23300, SPH1, AT5G25752, GolS6, AT5G22340, AT4G16560, AT3G49100, TTN5, AT3G25430, AT3G52460, AT5G05710, AT1G29355, HSFA7A, PP2-A7, AT1G48950, AT5G40540, AT1G03910, AT5G67411, FOP1, ARFC1, GLIP6, AT1G02405, AT3G14595,
DES1, AT3G50250, JAZ8, HSL1, GLT1, AT4G31760, AT2G47115, MGT5, AT5G14820, PAP21, AT5G01910, PERK6, AT5G08315, CRF8, AT1G79915, AT2G28600, AT4G10950, AT3G62200, AT2G44640, AT2G01300, AT1G21160, AT3G56510, AT5G47660, AT2G36895, AT2G16490,
AT3G62710, AT4G08593, AT3G04270, EMB1006, SK20, IPT6, AT1G77340, PRA1.A2, AT1G03687, AT2G17020, AT1G55000, AT5G35890, FLA13, AT5G37480, AT2G30150, AT1G19960, RPA1A, AT1G23770, CNGC10, ATPD, AT2G47530, AT2G19630, AT3G59640, AT5G36780, AT2G17930,
ETP1, AT1G80720, AT4G04223, THO2, AT5G17150, AT1G08050, AT3G26747, AT4G21060, SECE1, AT4G17718, TIFY10B, AT5G54720, AT1G14670, WAKL5, HO4, AT3G51270, AXS2, AT1G05562, ATS, AT2G13547, AT1G11785, OTLD1, CYP96A5, CCR1, AT3G09750,
AT3G20430, AT1G02410, AT4G01240, NRT2.5, AT4G19270, AT1G16445, AT1G02180, GDPD5, AT4G04221, AT2G23985, AT3G10680, AT1G49590, AT2G26030, AT5G41590, AT5G08320, AT1G15240, ENODL16, AT1G52620, EMB93, AT2G37690, AT1G30200, NF-YC7, AT4G05170, AT4G36580, PRA1.F4,
AT2G29810, AT-HSFA7B, AT5G09560, ALC, AT4G04632, OTP43, AT3G31910, AT1G04985, AT1G07990, AT1G33840, PRA1.E, AT1G05280, AT1G01940, GUS2, HON4, NPSN13, AT1G11640, NHL1, AT1G59885, AT1G51580, AT1G08845, SRF3, PAR2, AT5G02815, AT1G48230,
AT1G76230, AT2G34230, AT3G14120, AT4G12170, AT2G14870, AT2G17030, AT4G29415, HDA08, AT3G05130, AT1G48580, PUM13, AT1G18440, AT5G65445, AT1G61920, AT2G03320, SK11, AT3G14160, HEN2, AT1G71430, AT1G49610, AT1G19230, RPL24, AT4G19130, DCP5, NTMC2T5.1,
AT1G14640, THM1, AT5G15280, AT1G76728, AT2G41178, AT3G46050, BZO1, COPT2, AT4G24840, AT2G41790, TTL, emb2411, AT3G42150, GC5, CDC48C, AT5G13500, AT1G01350, GSTU13, AT3G03230, AT2G01790, 4CL1, AT5G38220, AT5G04047, AT5G66607, AT4G27050,
AT3G15290, AT2G23348, GIK, AT4G40050, AT3G19630, AT3G48880, AT2G41980, EDA16, UGT71C3, AT5G05965, AT1G77830, AT1G34110, AT5G19480, AT4G10060, AT3G08810, AT1G77880, XYLT, PHR1, MEE12, HAM2, CYP97A3, AT1G43330, AT1G48200, AT5G53010, MIR849,
AT5G25750, AT5G42470, AT1G73550, AT1G62730, AT3G18360, AT2G23390, AT1G37000, BSK9, CINV1, RAP2.6, AT5G16740, RRP4, AT1G78280, AT3G47341, PAB4, AT2G18917, AT1G08110, AT4G12510, TUA5, AT2G29679, AT2G39975, KCS4, AT4G39753, AT5G11230, AT5G58412,
AT3G11470, NAP7, AT3G18530, AT5G62950, AT1G47920, GSL04, AT3G02480, AT4G03565, AT3G17130, PUB39, UGT71B6, AT3G22080, AT3G18210, AT3G26115, AT1G20420, AT1G73710, CRK24, AT3G44400, AT1G29530, AT2G35830, NADP-ME2, AT3G52680, AT2G37680, AT2G15560, AT4G22580,
TPR3, AT1G67780, VIM4, EMB2770, AT4G31530, AT3G61100, AT1G27870, PYL7, AT4G21300, AT3G43340, AT1G51172, emb2734, AT1G34300, AT3G11290, AT1G01810, AT3G15630, AT5G19025, HKL3, AT5G28262, AT1G55365, AT1G29540, MTHFR1, AT1G12050, HAP6, ADK1,
AT1G10300, AT2G16020, AT1G28307, AT3G22600, SUC6, AT5G53910, AT5G43403, PHT4;6, AT4G31250, AT5G02220, AT3G60270, AT1G15230, CDC48B, AT3G42130, AT3G22940, AT3G02630, AT3G52710, PUX3, AT3G17460, AT2G13440, AT4G11800, AT5G40520, AT3G20710, AT3G50140, RS27A,
AT2G26380, AT1G77350, AT1G51370, AT1G49380, AT4G18465, AT5G15220, AT3G49930, MEI1, AT2G16460, AT1G63280, HAL3A, AT5G23470, SOX, GLYI7, AT3G03500, AT3G60150, AT1G66790, NP2, AT5G19050, AT5G25230, STN8, ARLA1C, AT5G41612, LTI30, AT3G20555,
MEF8, AT2G29770, AT4G10750, AT5G42635, AT2G10608, AT1G73750, AT3G42630, GLP5, AT3G28216, AT4G04402, HDG11, FdC2, ALDH5F1, AT3G26930, SPX4, AT1G35500, AT1G24360, SPHK2, KMS2, AT3G19740, AT5G50120, AT3G44755, AT4G09649, AT1G28685, OTP85,
AT4G30150, AT2G44630, AT1G69430, AT2G44820, AT3G46070, AT3G26490, NDL1, AT3G45030, AT3G13277, AT5G58100, AT5G04885, RUS5, PRMT11, AT2G03270, AT4G10740, AT3G44240, ALPHA-VPE, CHX25, GS1, RBL, NUDX1, AT3G61200, AT1G80060, GolS10, AT2G25697,
JAZ4, AT1G03720, RLP55, PAP24, AT2G20780, SRO3, AT4G11393, AT5G60030, DGR2, AT1G51980, AHG1, AT3G46360, AT2G42920, AT1G23890, AT1G49830, BPC3, AT4G23330, NMD3, AT1G48210, PP2C5, AT5G05120, TOP3A, AT2G24320, AT4G16215, AT3G10810,
AT1G71290, SDN2, ASA2, AT3G18230, AT1G01448, AT2G30560, AT5G50360, AT3G01920, EMB2763, ORP2B, CRY2, AT1G05350, AT1G36078, eIFiso4G2, AT3G28540, AT3G23660, ckl4, SPL10, AT3G50190, RPA70C, AT3G62540, G6PD5, AT5G05910, HSP93-III, AT2G37730,
AT4G36600, AT1G53080, AT4G20220, AT5G55580, PSD2, SRF6, AT2G10020, AT3G28193, AT3G12835, AT3G06340, AT5G16235, AT2G39020, AT5G48200, AT2G11626, RAB1C, NAC067, MYB87, AT3G58640, AT3G18362, AT5G64400, AT5G52380, AT1G75810, MES3, AT3G11500, AT4G35295,
AT1G55790, RH20, CCP3, APTX, AT4G24440, AGP17, AT3G25210, AT2G33051, ATB BETA, PUB8, HEMC, AT2G27660, UBP13, ATCG01200, RALFL24, SWEET9, AT1G26660, AT1G23700, TERT, CID9, AT1G55625, AT4G29850, AT4G19380, TET2, AT2G42650,
AT1G65080, AT3G11280, AT5G51130, AT1G19460, NDF5, ty2, AT5G04350, AT3G51265, AT2G02290, AT3G30222, VIM2, SNRK2.5, AT2G39415, AT1G48820, ROC3, AT1G19290, AT2G05590, MEE48, AT5G63480, AT4G06583, LOH1, AT3G15780, AT1G77810, AT1G51823, AT3G61260,
AT5G46390, AT5G27606, AT1G08270, AT4G17420, IQD3, AT1G01930, FIS1B, AT2G20722, AT3G28321, AT5G38890, AT1G59960, AT3G58660, AT2G35970, AT2G36300, AT1G08410, AT1G62780, AT2G07363, AT5G41450, UBP17, AT1G59970, AT2G18770, ATCG00930, AT1G65070, AT5G26262, AT3G10845,
AT5G40310, SWAP70, AT4G09870, CYP71B22, AT1G11220, AT3G27130, AT3G61320, AT5G06490, FAS2, PRMT10, HIS1-3, AT5G05985, TSC10B, AT3G27600, AT2G31725, PAP23, AT3G17710, BARD1, RPT5B, CYP96A9, AT3G44950, AT5G58490, AT5G47590, AT5G58575, AT1G54930,
PIN3, GATL2, AT1G51540, AT5G36690, RH1, AT1G19620, AT2G38830, AT3G21360, YLS8, AT2G24280, AT2G28920, NHX3, AT5G18790, CDT1, AQI, RLP27, AT1G12020, AT3G24850, AT4G16800, STP6, AT4G19865, BT5, AT4G21820, AT3G25470, AT4G22760,
AT1G13650, VAB1, BAM6, AT2G16019, AT1G17680, AT5G61490, AT5G40530, AT4G24350, AT3G25805, AT1G48698, OEP7, AT2G13960, AT1G22882, PGSIP2, DER2.1, MYB23, AT5G24990, AT4G23500, AT1G67300, AT1G18415, PLP8, AT1G71940, AAP8, U6-29, AT2G47610,
AT1G77122, PEX4, AT3G46080, AT1G02190, LSU1, CEL5, AT3G07350, AT3G11591, AT3G02430, AT2G20723, AT5G63370, AT3G23760, CAC3, AT2G20784, AT4G30780, EYE, AT1G26470, AT5G25550, AT4G05095, AT4G00893, PTAC6, AT1G35430, AT3G49645, AT3G15010, AT4G21903,
AT1G07025, AT4G14820, AT2G33175, AT4G09012, ATX1, AT4G29390, AT5G54000, AT2G01010, AT3G43583, AT3G23300, AT5G01595, AT5G27730, AT3G25460, AT1G32290, ASHR2, AT1G24735, PDIL5-1, AT5G46030, AT1G36070, ATMAK3, NRAMP2, AT1G52110, AT3G43150, BSK10, AT1G55535,
AT4G35120, AT3G48940, AT2G15110, AT3G45470, RAD9, CPK34, AT3G21295, AT1G06640, EMB175, AT1G09110, AT3G29130, DEG13, PRT1, ASN1, CYP86A4, MAA3, MIR168b, AT3G13275, AT4G10596, AT1G16220, SCI1, AT5G65860, AT4G40065, AT2G40450, AT1G15530,
PDE320, AT4G37380, AT1G53785, AT1G44920, TBL1, AT3G28320, emb1427, BRU6, AT1G11710, EIF4B1, AT4G14805, AT5G07650, ENODL19, AT2G26135, AT1G73170, AT5G66540, BAG5, AT4G24590, AT5G62330, AT1G15385, AT1G12030, AT5G46000, AT4G01925, AT3G54000, AT3G45040,
MKK10, AT4G00895, AT5G43410, RSZ22, AT3G10015, ERD9, FBA4, AT3G45050, AT1G23950, AT2G29590, AT1G16210, AT1G76020, MYB3R-5, AT5G04050, AT2G38025, AT4G12735, LARP6c, AT4G01023, AT4G32900, AT4G00090, AT5G39370, AT5G55210, UCNL, LOG9, AT1G56130,
NAC082, ATL43, NDB2, SK12, AT3G50674, AT1G55800, AT2G02440, AT4G11845, RIN1, AUG2, AT4G31290, ARR3, ATRPAC42, AT4G00160, STP9, AT3G01630, AT1G04910, AT2G13463, AT5G41850, LEA14, DMS11, AT3G62470, FACE2, AT2G02061, AT4G29410,
AT1G67000, GLCAK, AT2G46662, AT5G35960, AT3G05190, NIC2, NF-YC6, AT5G40590, AT2G35490, AT4G16442, AT3G04600, ERF-1, IRE1A, AT5G03100, AT3G02650, PID2, AT3G09440, AT1G06960, FRI, ABCE1, PUM14, AT5G58480, AT4G20080, ADT1, AT3G28695,
mtHsc70-1, SCAMP2, AT1G14680, AT1G71420, AT4G35270, AXS1, AT1G33870, ALG10, AT4G18460, ABCI17, AT5G25470, UDG4, AT5G06590, AT1G12230, AT3G13700, AT3G58360, AT1G08400, AT5G18740, RECQ4A, PLP3a, FER3, AT1G11125, PHYD, MEE50, AT2G37110,
AT1G53780, FUT8, AT3G23020, AtLEA4-1, AT5G28410, AT5G01670, AT5G49680, AT4G31520, FLA15, AT1G31790, AT1G11510, UCP3, AT5G16990, CAC1, AT5G20970, HAOX2, GolS2, AT3G30456, AT5G09540, AT1G36150, AT2G20250, AT3G61105, AT1G15830, LSF1, AT2G40010,
UBQ10, MEE65, CIPK4, GH9B18, AT3G28430, AT5G16860, AT2G04790, OPR1, AT4G24070, AT5G02870, AT2G30100, AT4G10845, AT1G17670, AUG6, AT5G25757, AT5G35830, AT3G26147, AT5G38990, AT1G18680, AT1G31150, AT5G09210, AT2G32179, CESA1, AT4G26120, RPSAb,
AT5G12270, AT2G18900, AT5G01010, AT1G58150, AT2G46420, AT5G01940, AT3G01060, AT5G61412, AT3G41768, PPK1, AT5G19540, MED10A, PMEPCRF, AT1G01471, AT5G65120, UBQ14, AT4G07786, AT1G36675, AT5G25400, AT5G23535, EMB2421, AT1G11990, AT5G49560, AT1G78840, AT5G18800,
AT1G20410
